Organism: Beta vulgaris subsp. vulgaris
Source: MapMan bin assignment (MapMan store resource 534)

Genes assigned to this bin (1):
- bv2_031890_ipwm

MapMan bin: RNA biosynthesis > RNA polymerase III-dependent transcription > nascent RNA chaperone (LA)
Identifier: 15.4.8
Parent bin: RNA biosynthesis > RNA polymerase III-dependent transcription
